A KEGG organism pathway
Organism: Aggregatibacter actinomycetemcomitans D11S-1 (Prokaryotes > Bacteria > other Gammaproteobacteria > Aggregatibacter)
Genes are placed on KEGG's reference pathway by orthology. The organism may not use every step.

Interactions and regulation (reference wiring, genes placed by orthology):
- D11S_0953 [sapA] binds D11S_0952 [sapB].
- D11S_0664 [cpxA] activates D11S_0663 [cpxR].
- D11S_0663 [cpxR] induces expression of D11S_0962 [amiABC] and D11S_0042 [dsbA]/D11S_1085 [dsbA].
- D11S_0950 [sapD] binds D11S_0952 [sapB].
- D11S_0949 [sapF] binds D11S_0951 [sapC].
- D11S_0423 [acrA] binds D11S_0422 [acrB].
- D11S_0252 [lpxA] activates KDO2-lipid A.

Genes:
- D11S_0953: peptide ABC transporter substrate-binding protein [K19226]
- D11S_0952: peptide ABC transporter permease [K19227]
- D11S_0951: peptide ABC transporter permease [K19228]
- D11S_0950: peptide ABC transporter ATP-binding protein [K19229]
- D11S_0949: peptide ABC transporter ATP-binding protein [K19230]
- D11S_0664: histidine kinase [K07640; EC 2.7.13.3]
- D11S_0663: transcriptional regulator [K07662]
- D11S_0962: N-acetylmuramoyl-L-alanine amidase [K01448; EC 3.5.1.28]
- D11S_0042: thiol:disulfide interchange protein [K03673; EC 1.8.4.15]
- D11S_1085: thiol:disulfide interchange protein [K03673; EC 1.8.4.15]
- D11S_0423: membrane protein [K03585]
- D11S_0422: transporter [K18138]
- D11S_0252: UDP-N-acetylglucosamine acyltransferase [K00677; EC 2.3.1.129]

Name of this pathway: Cationic antimicrobial peptide (CAMP) resistance - Aggregatibacter actinomycetemcomitans D11S-1
KEGG pathway aat01503
Class: Human Diseases > Drug resistance: antimicrobial
